A KEGG organism pathway
Organism: Grimontia kaedaensis (Prokaryotes > Bacteria > other Gammaproteobacteria > Grimontia)
Genes are placed on KEGG's reference pathway by orthology. The organism may not use every step.

Reactions:
- alpha-Aminopropiononitrile => Alanine. alpha-Aminopropiononitrile + 2 H2O <=> Alanine + Ammonia (R03542, EC 3.5.5.1). Catalysed by nitrilase: K6Q96_19035.
- gamma-Amino-gamma-cyanobutanoate => Glutamate. gamma-Amino-gamma-cyanobutanoate + 2 H2O <=> Glutamate + Ammonia (R01887, EC 3.5.5.1). Catalysed by nitrilase: K6Q96_19035.
- L-Asparagine => L-Aspartate. L-Asparagine + H2O <=> L-Aspartate + Ammonia (R00485, EC 3.5.1.1). Catalysed by L-asparaginase: ansA (K6Q96_12125); L-asparaginase / beta-aspartyl-peptidase: K6Q96_01175.
- 3-Cyano-L-alanine => gamma-Glutamyl-beta-cyanoalanine. 3-Cyano-L-alanine + L-Glutamate <=> gamma-Glutamyl-beta-cyanoalanine + H2O (R03970, EC 2.3.2.2). Catalysed by gamma-glutamyltranspeptidase / glutathione hydrolase: ggt (K6Q96_16345), K6Q96_19335.
- 3-Aminopropiononitrile => gamma-Glutamyl-beta-aminopropiononitrile. 3-Aminopropiononitrile + L-Glutamate <=> gamma-Glutamyl-beta-aminopropiononitrile + H2O (R03971, EC 2.3.2.2). Catalysed by gamma-glutamyltranspeptidase / glutathione hydrolase: ggt, K6Q96_19335.
- Dhurrin => (S)-4-Hydroxymandelonitrile. Dhurrin + H2O <=> (S)-4-Hydroxymandelonitrile + beta-D-Glucose (R10035, EC 3.2.1.21). Catalysed by beta-glucosidase: K6Q96_10800.
- Glycine <=> L-Serine. 5,10-Methylenetetrahydrofolate + Glycine + H2O <=> Tetrahydrofolate + L-Serine (R00945, EC 2.1.2.1). Catalysed by glycine hydroxymethyltransferase: K6Q96_07365, K6Q96_13380.
- Prunasin => Mandelonitrile. Prunasin + H2O <=> Mandelonitrile + D-Glucose (R02558, EC 3.2.1.21). Catalysed by beta-glucosidase: K6Q96_10800.
- Amygdalin => Prunasin. Prunasin + D-Glucose <=> Amygdalin + H2O (R02985, EC 3.2.1.21). Catalysed by beta-glucosidase: K6Q96_10800.
- Lotaustralin => (2R)-2-Hydroxy-2-methylbutanenitrile. Lotaustralin + H2O <=> (2R)-2-Hydroxy-2-methylbutanenitrile + beta-D-Glucose (R10039, EC 3.2.1.21). Catalysed by beta-glucosidase: K6Q96_10800.
- Linamarin => Acetone cyanohydrin. Linamarin + H2O <=> Acetone cyanohydrin + beta-D-Glucose (R10040, EC 3.2.1.21). Catalysed by beta-glucosidase: K6Q96_10800.

The pathway described above: Cyanoamino acid metabolism - Grimontia kaedaensis
KEGG pathway gkd00460
Class: Metabolism > Metabolism of other amino acids
